Organism: Brassica oleracea var. oleracea
Source: Boleracea_oleraceaCyc enzyme list, placed on PMN pathways by enzyme name (computationally predicted pathway/genome database)

Reaction steps:
1. L-tyrosine + 2-oxoglutarate <=> 3-(4-hydroxyphenyl)pyruvate + L-glutamate (EC 2.6.1.1, 2.6.1.57, 2.6.1.5, 2.6.1.27)
   enzyme: tyrosine aminotransferase, encoded by Bo2g048270, Bo2g068320, Bo8g102270, Bo2g096040, Bo6g112150, Bo6g080330, Bo2g042260, Bo5g132220, Bo6g056350, Bo6g125630, Bo3g024030

Genes (11): Bo2g048270, Bo2g068320, Bo8g102270, Bo2g096040, Bo6g112150, Bo6g080330, Bo2g042260, Bo5g132220, Bo6g056350, Bo6g125630, Bo3g024030

Pathway name: 4-hydroxyphenylpyruvate biosynthesis

Identifier: PWY-5886
Synonyms: 4-hydroxyphenylpyruvic acid biosynthesis
Pathway class: Aromatic Compound Biosynthesis
Part of: superpathway of plastoquinol biosynthesis
Evidence in the reference record: computational

Summary (from the reference record of this pathway):
The conversion of L-tyrosine to 3-(4-hydroxyphenyl)pyruvate by an aminotransferase is a common reaction, found in most organisms. In some organisms it is part of degradative pathways (as in L-tyrosine degradation I) while in others it is part of biosynthetic pathways (as in plastoquinol-9 biosynthesis I). 3-(4-hydroxyphenyl)pyruvate is an central precursor, which is used for the synthesis of primary metabolites such as plastoquinone-9 and vitamin E, both important quinones found in all oxygenic photosynthetic organisms, as well as secondary metabolites, such as rosmarinate.
